Fluorobenzoate degradation in Paenibacillus oralis
Subsystem of 2490856.3 (emmamglass/ProbioticsAndWomensHealth), a genome-scale metabolic model of Paenibacillus oralis. It holds 3 reactions and 3 genes.
The model file names no subsystems; reactions are grouped by the subsystem or pathway that their identifiers have in BiGG, VMH, KEGG or MetaCyc, so a group may be only a fragment of its pathway.
Identifiers like llu:AKJ09_01258 are KEGG genes, often of other species, which seem to stand in for this genome's matching genes.

1. 5-fluoromuconolactone lactonohydrolase, EC 3.1.1.45
   5-Fluoromuconolactone + H2O ⇌ F- + 2 H+ + Maleylacetate  (cytosol)
   Genes: llu:AKJ09_01258 or agv:OJF2_09850

2. 4-fluoromuconolactone lactonohydrolase, EC 3.1.1.45
   4-Fluoromuconolactone + H2O ⇌ 2 H+ + F- + Maleylacetate  (cytosol)
   Genes: llu:AKJ09_01258 or agv:OJF2_09850

3. 4-fluoromuconolactone lyase (decyclizing), EC 5.5.1.1
   4-Fluoromuconolactone → 3-Fluoro-cis,cis-muconate + H+  (cytosol)
   Genes: pdx:Psed_0821

Genes: llu:AKJ09_01258, agv:OJF2_09850, pdx:Psed_0821